Coenzyme F0 biosynthesis in Virgisporangium aurantiacum

Class: Cofactor biosynthesis. Proteins placed by automatic annotation (unreviewed entries).

Member: 5-amino-6-(D-ribitylamino)uracil--L-tyrosine 4-hydroxyphenyl transferase (EC 2.5.1.147); 7,8-didemethyl-8-hydroxy-5-deazariboflavin synthase (EC 4.3.1.32). Genes: fbiC (Vau01_005360, A0A8J4DW26)
  5-amino-6-(D-ribitylamino)uracil + L-tyrosine + S-adenosyl-L-methionine = 5-amino-5-(4-hydroxybenzyl)-6-(D-ribitylimino)-5,6-dihydrouracil + 2-iminoacetate + 5'-deoxyadenosine + L-methionine + H(+) [RHEA:55200]
  5-amino-5-(4-hydroxybenzyl)-6-(D-ribitylimino)-5,6-dihydrouracil + S-adenosyl-L-methionine = 7,8-didemethyl-8-hydroxy-5-deazariboflavin + 5'-deoxyadenosine + L-methionine + NH4(+) + H(+) [RHEA:55204]
